XMP biosynthesis via salvage pathway in Paenirhodobacter ferrireducens

Class: Purine metabolism. Proteins placed by automatic annotation (unreviewed entries).

Sub-pathway: XMP from xanthine
Step 1 of 1: xanthine phosphoribosyltransferase (EC 2.4.2.22); hypoxanthine phosphoribosyltransferase (EC 2.4.2.8). Genes: gpt (EOW65_12255, A0A443LCM0)
  XMP + diphosphate = xanthine + 5-phospho-alpha-D-ribose 1-diphosphate [RHEA:10800]
  IMP + diphosphate = hypoxanthine + 5-phospho-alpha-D-ribose 1-diphosphate [RHEA:17973]
  GMP + diphosphate = guanine + 5-phospho-alpha-D-ribose 1-diphosphate [RHEA:25424]
